# Tp1g27810 targets

Organism: Thellungiella parvula
Source: PlantRegMap
Method: promoter scan with the factor's binding motif, no further support

Genes with the motif in their promoter (255):
Tp5g00200 Tp5g29390 Tp7g09320 Tp7g23900 Tp3g21850 Tp7g11130 Tp3g00820 Tp4g29890 Tp6g12810 Tp7g01740 Tp4g25640 Tp6g25330 Tp6g09840 Tp5g15550 Tp7g14760 Tp5g35230 Tp1g00640 Tp1g09070 Tp6g40020 Tp6g14530 Tp1g07070 Tp5g31440 Tp5g09110 Tp1g30430 Tp2g03270
Tp2g22740 Tp3g15840 Tp5g02920 Tp7g27540 Tp5g01730 Tp6g15140 Tp2g19400 Tp1g24060 Tp1g36530 Tp1g08170 Tp5g02980 Tp1g24970 Tp1g22570 Tp6g01270 Tp5g31650 Tp6g33110 Tp1g33390 Tp4g14500 Tp6g33100 Tp4g26130 Tp6g06110 Tp3g17800 Tp7g35880 Tp2g16080 Tp7g36670
Tp3g23440 Tp6g11640 Tp2g03510 Tp7g01070 Tp7g26310 Tp3g10570 Tp6g02610 Tp3g03220 Tp6g36990 Tp6g12640 Tp3g33140 Tp2g21280 Tp7g35160 Tp3g04350 Tp2g12640 Tp2g17800 Tp5g26970 Tp5g33410 Tp3g23430 Tp5g04620 Tp2g17720 Tp4g29800 Tp6g21970 Tp4g27890 Tp5g29890
Tp4g21020 Tp6g07440 Tp2g23170 Tp2g02180 Tp1g40460 Tp3g20140 Tp2g11660 Tp1g21140 Tp4g19380 Tp1g33080 Tp2g21720 Tp2g26670 Tp7g21890 Tp6g06170 Tp3g00280 Tp1g39160 Tp4g00290 Tp1g27450 Tp6g15460 Tp5g02000 Tp5g33600 Tp4g12500 Tp5g26520 Tp4g07340 Tp5g13990
Tp6g13090 Tp5g22580 Tp2g17730 Tp4g13750 Tp6g38330 Tp4g17660 Tp2g27590 Tp1g27820 Tp6g40870 Tp2g23390 Tp7g21880 Tp2g18710 Tp6g28020 Tp7g20360 Tp7g01520 Tp1g24010 Tp2g11890 Tp3g13920 Tp6g10380 Tp1g21790 Tp6g26300 Tp4g20960 Tp3g17580 Tp1g14490 Tp6g37260
Tp6g30260 Tp4g03100 Tp4g00520 Tp4g14920 Tp2g08560 Tp1g39860 Tp5g26220 Tp2g29190 Tp4g14130 Tp5g06080 Tp1g27460 Tp2g18580 Tp5g11210 Tp7g22380 Tp7g35660 Tp3g10720 Tp3g11660 Tp3g09300 Tp7g32830 Tp2g11670 Tp3g28350 Tp1g06380 Tp4g21260 Tp1g04370 Tp5g35690
Tp2g22750 Tp6g03130 Tp5g03020 Tp3g16230 Tp5g17020 Tp1g34380 Tp3g12910 Tp5g15120 Tp4g06200 Tp3g00830 Tp5g35360 Tp2g00660 Tp2g30470 Tp1g37540 Tp1g09890 Tp4g30030 Tp1g24780 Tp5g33270 Tp2g22500 Tp5g10460 Tp7g27220 Tp2g17320 Tp2g26470 Tp1g41840 Tp1g28350
Tp3g05220 Tp6g37280 Tp2g07500 Tp4g14490 Tp7g17360 Tp1g24920 Tp5g26100 Tp7g33980 Tp5g26790 Tp1g39150 Tp6g13360 Tp1g14960 Tp6g08010 Tp4g04520 Tp7g09310 Tp3g33890 Tp1g27270 Tp6g15430 Tp1g17140 Tp5g23840 Tp6g12970 Tp1g36410 Tp3g18560 Tp6g15450 Tp1g14990
Tp2g07560 Tp5g26710 Tp3g02280 Tp1g41700 Tp7g24870 Tp5g22500 Tp2g00630 Tp4g15380 Tp6g16390 Tp4g14140 Tp2g16810 Tp2g16110 Tp6g26140 Tp3g08200 Tp2g27010 Tp3g11390 Tp6g04620 Tp7g35410 Tp3g20580 Tp5g01840 Tp2g08060 Tp1g04410 Tp6g02600 Tp4g26990 Tp3g03430
Tp1g40860 Tp2g11830 Tp3g08190 Tp6g41090 Tp3g01890 Tp2g21700 Tp7g00440 Tp3g10580 Tp5g18690 Tp1g00190 Tp3g33880 Tp2g29880 Tp1g18270 Tp5g03730 Tp3g20760 Tp6g25470 Tp7g36160 Tp5g34400 Tp1g09760 Tp1g26770 Tp2g13050 Tp1g38470 Tp7g07100 Tp1g32930 Tp6g01280
Tp1g02760 Tp5g28830 Tp1g11320 Tp5g16000 Tp3g27760
